Organism: [Clostridium] aminophilum. Proteins placed by automatic annotation (unreviewed entries).

Member: glycerol-3-phosphate dehydrogenase [NAD(P)(+)] (EC 1.1.1.94); glycerol-3-phosphate dehydrogenase (NAD(+)) (EC 1.1.1.8). Genes: gpsA (SAMN04487771_101449, A0A1I0DUA8)
  sn-glycerol 3-phosphate + NAD(+) = dihydroxyacetone phosphate + NADH + H(+) [RHEA:11092]
  sn-glycerol 3-phosphate + NADP(+) = dihydroxyacetone phosphate + NADPH + H(+) [RHEA:11096]

Pathway: glycerophospholipid metabolism (membrane lipid metabolism) in [Clostridium] aminophilum.
